# Protein homeostasis > ubiquitin-proteasome system > ubiquitin-fold protein deconjugation > ubiquitin deconjugation > UBP deubiquitinase activities > deubiquitinase (UBP1-2)

Organism: Cenchrus purpureus
Source: MapMan bin assignment (PLAZA 5.0)

Genes assigned to this bin (5):
GWHGAORA007649, GWHGAORA012097, GWHGAORA037041, GWHGAORA037053, GWHGAORA048180

Identifier: 19.2.3.1.1.1
Parent bin: Protein homeostasis > ubiquitin-proteasome system > ubiquitin-fold protein deconjugation > ubiquitin deconjugation > UBP deubiquitinase activities
